Gut microbiome atlas model msp_0447: Peptidoglycan biosynthesis
Organism: Firmicutes bacterium CAG:272 (metagenomic species pangenome msp_0447)
10 reactions.
The model file names no subsystems; reactions are grouped by the subsystem or pathway that their identifiers have in BiGG, VMH, KEGG or MetaCyc, so a group may be only a fragment of its pathway.

reaction | equation | compartment | EC | gene rule | PMID
rxn02009: UDP-N-acetylmuramoyl-L-alanyl-D-glutamate:L-lysine ligase | ATP + L-Lysine + UDP-N-acetylmuramoyl-L-alanyl-D-glutamate => ADP + Phosphate + H+ + UDP-N-acetylmuramoyl-L-alanyl-D-glutamyl-L-lysine | cytosol | 6.3.2.7 | - | -
rxn03140: UDP-N-acetylmuramoyl-L-alanyl-D-glutamyl-L-lysine:alanyl-D-alanine | ATP + Ala-Ala + UDP-N-acetylmuramoyl-L-alanyl-D-glutamyl-L-lysine => ADP + Phosphate + H+ + UDP-N-acetylmuramoyl-L-alanyl-D-glutamyl-L-lysyl-D-alanyl-D-alanine | cytosol | 6.3.2.10 | - | -
rxn02010: UDP-N-acetylmuramoyl-L-alanyl-D-glutamate:L-lysine ligase | ATP + L-Lysine + UDP-N-acetylmuramoyl-L-alanyl-D-glutamate => ADP + Phosphate + H+ + UDP-N-acetylmuramoyl-L-alanyl-gamma-D-glutamyl-L-lysine | cytosol | 6.3.2.7 | - | -
rxn03141: UDP-N-acetylmuramoyl-L-alanyl-D-glutamyl-L-lysine:alanyl-D-alanine | ATP + Ala-Ala + UDP-N-acetylmuramoyl-L-alanyl-gamma-D-glutamyl-L-lysine => ADP + Phosphate + H+ + UDPMurAc(oyl-L-Ala-D-gamma-Glu-L-Lys-D-Ala-D-Ala) | cytosol | 6.3.2.10 | - | -
rxn03903: UDPMurAc(oyl-L-Ala-D-gamma-Glu-L-Lys-D-Ala-D-Ala):undecaprenyl- | Undecaprenylphosphate + UDPMurAc(oyl-L-Ala-D-gamma-Glu-L-Lys-D-Ala-D-Ala) <=> UMP + MurAc(oyl-L-Ala-D-gamma-Glu-L-Lys-D-Ala-D-Ala)-diphospho- undecaprenol | cytosol | 2.7.8.13 | - | -
rxn03904: UDPMurAc(oyl-L-Ala-D-gamma-Glu-L-Lys-D-Ala-D-Ala):undecaprenyl- | Undecaprenylphosphate + UDP-N-acetylmuramoyl-L-alanyl-D-glutamyl-6-carboxy-L-lysyl-D-alanyl- D-alanine <=> UMP + Undecaprenyl-diphospho-N-acetylmuramoyl-L-alanyl-D-glutamyl-meso-2-6-diaminopimeloyl-D-alanyl-D-alanine | cytosol | 2.7.8.13 | - | -
rxn03408: UDP-N-acetylglucosamine-N-acetylmuramyl-(pentapeptide)pyrophosphoryl-undecaprenol N-acetylglucosamine transferase | UDP-N-acetylglucosamine + Undecaprenyl-diphospho-N-acetylmuramoyl-L-alanyl-D-glutamyl-meso-2-6-diaminopimeloyl-D-alanyl-D-alanine <=> UDP + Undecaprenyl-diphospho-N-acetylmuramoyl--N-acetylglucosamine-L-ala-D-glu-meso-2-6-diaminopimeloyl-D-ala-D-ala | cytosol | 2.4.1.227 | - | -
rxn03933: UDP-N-acetylglucosamine-N-acetylmuramyl-(pentapeptide)pyrophosphoryl-undecaprenol N-acetylglucosamine transferase | UDP-N-acetylglucosamine + MurAc(oyl-L-Ala-D-gamma-Glu-L-Lys-D-Ala-D-Ala)-diphospho- undecaprenol <=> UDP + Undecaprenyl-diphospho-N-acetylmuramoyl-(N-acetylglucosamine)-L-alanyl-gamma-D-glutamyl-L-lysyl-D-alanyl-D-alanine | cytosol | 2.4.1.227 | - | -
rxn03407: Undecaprenyl-diphospho-N-acetylmuramoyl-(N-acetylglucosamine)- | ATP + NH3 + Undecaprenyl-diphospho-N-acetylmuramoyl-(N-acetylglucosamine)-L-alanyl-gamma-D-glutamyl-L-lysyl-D-alanyl-D-alanine => ADP + Phosphate + H+ + Undecaprenyl-diphospho-N-acetylmuramoyl-(N-acetylglucosamine)-L-alanyl-D-isoglutaminyl-L-lysyl-D-alanyl-D-alanine | cytosol | 6.3.1.2 | - | -
rxn03901: Undecaprenyl-diphosphate phosphohydrolase | H2O + Bactoprenyl diphosphate => Phosphate + H+ + Undecaprenylphosphate | cytosol | 3.6.1.27 | - | -